# Ribosome - Aquihabitans sp. G128
KEGG pathway aqz03010
Organism: Aquihabitans sp. G128 (Prokaryotes > Bacteria > Actinomycetota > Aquihabitans)
Projected from a reference pathway through KEGG orthologs, so not all of it need apply to this organism.
Class: Genetic Information Processing > Translation

Genes:
rrf (KSP35_03685): 5S ribosomal RNA [K01985]
rpsA (KSP35_02220): 30S ribosomal protein S1 [K02945]
rpsB (KSP35_07390): 30S ribosomal protein S2 [K02967]
rpsC (KSP35_18540): 30S ribosomal protein S3 [K02982]
rpsD (KSP35_18655): 30S ribosomal protein S4 [K02986]
rpsE (KSP35_18595): 30S ribosomal protein S5 [K02988]
rpsF (KSP35_15910): 30S ribosomal protein S6 [K02990]
rpsG (KSP35_18210): 30S ribosomal protein S7 [K02992]
rpsH (KSP35_18580): 30S ribosomal protein S8 [K02994]
rpsI (KSP35_18715): 30S ribosomal protein S9 [K02996]
rpsJ (KSP35_18090): 30S ribosomal protein S10 [K02946]
rpsJ (KSP35_18225): 30S ribosomal protein S10 [K02946]
rpsK (KSP35_18650): 30S ribosomal protein S11 [K02948]
rpsL (KSP35_18205): 30S ribosomal protein S12 [K02950]
rpsM (KSP35_18645): 30S ribosomal protein S13 [K02952]
KSP35_18575: type Z 30S ribosomal protein S14 [K02954]
rpsO (KSP35_06480): 30S ribosomal protein S15 [K02956]
rpsP (KSP35_07465): 30S ribosomal protein S16 [K02959]
rpsQ (KSP35_18555): 30S ribosomal protein S17 [K02961]
rpsR (KSP35_15920): 30S ribosomal protein S18 [K02963]
rpsS (KSP35_18530): 30S ribosomal protein S19 [K02965]
rpsT (KSP35_01475): 30S ribosomal protein S20 [K02968]
rplA (KSP35_18130): 50S ribosomal protein L1 [K02863]
rplB (KSP35_18525): 50S ribosomal protein L2 [K02886]
rplC (KSP35_18510): 50S ribosomal protein L3 [K02906]
rplD (KSP35_18515): 50S ribosomal protein L4 [K02926]
rplE (KSP35_18570): 50S ribosomal protein L5 [K02931]
rplF (KSP35_18585): 50S ribosomal protein L6 [K02933]
rplI (KSP35_15925): 50S ribosomal protein L9 [K02939]
rplJ (KSP35_18135): 50S ribosomal protein L10 [K02864]
rplK (KSP35_18125): 50S ribosomal protein L11 [K02867]
rplL (KSP35_18140): 50S ribosomal protein L7/L12 [K02935]
rplM (KSP35_18710): 50S ribosomal protein L13 [K02871]
rplN (KSP35_18560): 50S ribosomal protein L14 [K02874]
rplO (KSP35_18605): 50S ribosomal protein L15 [K02876]
rplP (KSP35_18545): 50S ribosomal protein L16 [K02878]
rplQ (KSP35_18665): 50S ribosomal protein L17 [K02879]
rplR (KSP35_18590): 50S ribosomal protein L18 [K02881]
rplS (KSP35_07440): 50S ribosomal protein L19 [K02884]
rplT (KSP35_03485): 50S ribosomal protein L20 [K02887]
rplU (KSP35_07975): 50S ribosomal protein L21 [K02888]
rplV (KSP35_18535): 50S ribosomal protein L22 [K02890]
rplW (KSP35_18520): 50S ribosomal protein L23 [K02892]
rplX (KSP35_18565): 50S ribosomal protein L24 [K02895]
KSP35_22285: 50S ribosomal protein L25 [K02897]
rpmA (KSP35_07970): 50S ribosomal protein L27 [K02899]
rpmB (KSP35_07670): 50S ribosomal protein L28 [K02902]
rpmC (KSP35_18550): 50S ribosomal protein L29 [K02904]
rpmD (KSP35_18600): 50S ribosomal protein L30 [K02907]
rpmE (KSP35_10550): 50S ribosomal protein L31 [K02909]
rpmF (KSP35_07590): 50S ribosomal protein L32 [K02911]
rpmG (KSP35_08945): 50S ribosomal protein L33 [K02913]
rpmH (KSP35_15755): 50S ribosomal protein L34 [K02914]
rpmI (KSP35_03480): 50S ribosomal protein L35 [K02916]
rpmJ (KSP35_18640): 50S ribosomal protein L36 [K02919]
